Trehalose biosynthesis in Caballeronia glebae

Class: Glycan biosynthesis. Proteins placed by automatic annotation (unreviewed entries).

Member: alpha,alpha-trehalose-phosphate synthase (UDP-forming) (EC 2.4.1.15). Genes: AWB82_01231 (A0A157ZTM7), AWB82_01846 (A0A158A7P2), AWB82_02414 (A0A158AIP7)
  D-glucose 6-phosphate + UDP-alpha-D-glucose = alpha,alpha-trehalose 6-phosphate + UDP + H(+) [RHEA:18889]
Member: trehalose-phosphatase (EC 3.1.3.12). Genes: AWB82_01230 (A0A157ZTH0)
  alpha,alpha-trehalose 6-phosphate + H2O = alpha,alpha-trehalose + phosphate [RHEA:23420]
Other members. Genes: AWB82_04872 (A0A158C3S2)
